Lipid metabolism > sphingolipid metabolism > sphingolipid homeostasis > glucosylceramidase (GCD)
Cucumis sativus, MapMan bin assignment (MapMan store resource 536)

Identifier: 5.4.6.2
Parent bin: Lipid metabolism > sphingolipid metabolism > sphingolipid homeostasis

Genes assigned to this bin (3):
- csav3_2g011410
- csav3_5g039980
- csav3_5g014080
